Methylglyoxal Metabolism in Acidibacillus ferrooxidans SLC66
Subsystem of EMBL GEMs Acidibacillus ferrooxidans SLC66, a genome-scale metabolic model of Acidibacillus ferrooxidans SLC66. It holds 4 reactions and 7 genes.
The model file names no subsystems; reactions are grouped by the subsystem or pathway that their identifiers have in BiGG, VMH, KEGG or MetaCyc, so a group may be only a fragment of its pathway.

- Dihydroxyacetone phosphate -> Methylglyoxal + Phosphate in the cytosol. Methylglyoxal synthase (EC 4.2.3.3), encoded by WP_067563069.1 or WP_067564902.1 (can also be spontaneous).
- H+ + Methylglyoxal + Nicotinamide adenine dinucleotide phosphate - reduced -> Acetol + Nicotinamide adenine dinucleotide phosphate in the cytosol. Aldose reductase (methylglyoxal) (EC 1.1.1.-), encoded by WP_067565281.1.
- Reduced glutathione + Methylglyoxal -> (R)-S-Lactoylglutathione in the cytosol. Lactoylglutathione lyase (EC 4.4.1.5), encoded by WP_082806750.1.
- H2O + (R)-S-Lactoylglutathione -> Reduced glutathione + H+ + D-Lactate in the cytosol. Hydroxyacylglutathione hydrolase (EC 3.1.2.6), encoded by WP_067561711.1 or WP_067565941.1 or WP_067566872.1.